Fatty acid biosynthesis - Bifidobacterium pseudolongum
KEGG pathway bpsp00061
Organism: Bifidobacterium pseudolongum (Prokaryotes > Bacteria > Actinomycetota > Bifidobacterium)
The steps and any description are KEGG's general ones. This genome's genes are matched to them by orthology.
Class: Metabolism > Lipid metabolism

[Fatty acid biosynthesis, elongation (module M00083, complete in this genome)]
Step 1: Acetyl-[acyl-carrier protein] + Malonyl-[acyl-carrier protein] => Acetoacetyl-[acp]. Acetyl-[acyl-carrier protein] + Malonyl-[acyl-carrier protein] <=> Acetoacetyl-[acp] + CO2 + Acyl-carrier protein (R04355, EC 2.3.1.-). Catalysed by fatty acid synthase, bacteria type: AH67_01700.
Step 2: Acetoacetyl-[acp] <=> (3R)-3-Hydroxybutanoyl-[acyl-carrier protein]. (3R)-3-Hydroxybutanoyl-[acyl-carrier protein] + NADP+ <=> Acetoacetyl-[acp] + NADPH + H+ (R04533, EC 2.3.1.-). Catalysed by fatty acid synthase, bacteria type: AH67_01700.
Step 3: (3R)-3-Hydroxybutanoyl-[acyl-carrier protein] <=> But-2-enoyl-[acyl-carrier protein]. (3R)-3-Hydroxybutanoyl-[acyl-carrier protein] <=> But-2-enoyl-[acyl-carrier protein] + H2O (R04428, EC 2.3.1.-). Catalysed by fatty acid synthase, bacteria type: AH67_01700.
Step 4: But-2-enoyl-[acyl-carrier protein] <=> Butyryl-[acp]. Butyryl-[acp] + NAD+ <=> But-2-enoyl-[acyl-carrier protein] + NADH + H+ (R04429, EC 2.3.1.-). Catalysed by fatty acid synthase, bacteria type: AH67_01700.
Step 5: Butyryl-[acp] + Malonyl-[acyl-carrier protein] => 3-Oxohexanoyl-[acp]. Butyryl-[acp] + Malonyl-[acyl-carrier protein] <=> 3-Oxohexanoyl-[acp] + CO2 + Acyl-carrier protein (R04952, EC 2.3.1.-). Catalysed by fatty acid synthase, bacteria type: AH67_01700.
Step 6: 3-Oxohexanoyl-[acp] <=> (3R)-3-Hydroxyhexanoyl-[acyl-carrier protein]. (3R)-3-Hydroxyhexanoyl-[acyl-carrier protein] + NADP+ <=> 3-Oxohexanoyl-[acp] + NADPH + H+ (R04953, EC 2.3.1.-). Catalysed by fatty acid synthase, bacteria type: AH67_01700.
Step 7: (3R)-3-Hydroxyhexanoyl-[acyl-carrier protein] <=> trans-Hex-2-enoyl-[acp]. (3R)-3-Hydroxyhexanoyl-[acyl-carrier protein] <=> trans-Hex-2-enoyl-[acp] + H2O (R04954, EC 2.3.1.-). Catalysed by fatty acid synthase, bacteria type: AH67_01700.
Step 8: trans-Hex-2-enoyl-[acp] <=> Hexanoyl-[acp]. Hexanoyl-[acp] + NAD+ <=> trans-Hex-2-enoyl-[acp] + NADH + H+ (R04955, EC 2.3.1.-). Catalysed by fatty acid synthase, bacteria type: AH67_01700.
Step 9: Hexanoyl-[acp] + Malonyl-[acyl-carrier protein] => 3-Oxooctanoyl-[acp]. Hexanoyl-[acp] + Malonyl-[acyl-carrier protein] <=> 3-Oxooctanoyl-[acp] + CO2 + Acyl-carrier protein (R04957, EC 2.3.1.-). Catalysed by fatty acid synthase, bacteria type: AH67_01700.
Step 10: 3-Oxooctanoyl-[acp] <=> (3R)-3-Hydroxyoctanoyl-[acyl-carrier protein]. (3R)-3-Hydroxyoctanoyl-[acyl-carrier protein] + NADP+ <=> 3-Oxooctanoyl-[acp] + NADPH + H+ (R04536, EC 2.3.1.-). Catalysed by fatty acid synthase, bacteria type: AH67_01700.
Step 11: (3R)-3-Hydroxyoctanoyl-[acyl-carrier protein] <=> trans-Oct-2-enoyl-[acp]. (3R)-3-Hydroxyoctanoyl-[acyl-carrier protein] <=> trans-Oct-2-enoyl-[acp] + H2O (R04537, EC 2.3.1.-). Catalysed by fatty acid synthase, bacteria type: AH67_01700.
Step 12: trans-Oct-2-enoyl-[acp] <=> Octanoyl-[acp]. Octanoyl-[acp] + NAD+ <=> trans-Oct-2-enoyl-[acp] + NADH + H+ (R04958, EC 2.3.1.-). Catalysed by fatty acid synthase, bacteria type: AH67_01700.
Step 13: Octanoyl-[acp] + Malonyl-[acyl-carrier protein] => 3-Oxodecanoyl-[acp]. Octanoyl-[acp] + Malonyl-[acyl-carrier protein] <=> 3-Oxodecanoyl-[acp] + CO2 + Acyl-carrier protein (R04960, EC 2.3.1.-). Catalysed by fatty acid synthase, bacteria type: AH67_01700.
Step 14: 3-Oxodecanoyl-[acp] <=> (3R)-3-Hydroxydecanoyl-[acyl-carrier protein]. (3R)-3-Hydroxydecanoyl-[acyl-carrier protein] + NADP+ <=> 3-Oxodecanoyl-[acp] + NADPH (R04534, EC 2.3.1.-). Catalysed by fatty acid synthase, bacteria type: AH67_01700.
Step 15: (3R)-3-Hydroxydecanoyl-[acyl-carrier protein] <=> trans-Dec-2-enoyl-[acp]. (3R)-3-Hydroxydecanoyl-[acyl-carrier protein] <=> trans-Dec-2-enoyl-[acp] + H2O (R04535, EC 2.3.1.-). Catalysed by fatty acid synthase, bacteria type: AH67_01700.
Step 16: trans-Dec-2-enoyl-[acp] <=> Decanoyl-[acp]. Decanoyl-[acp] + NAD+ <=> trans-Dec-2-enoyl-[acp] + NADH + H+ (R04961, EC 2.3.1.-). Catalysed by fatty acid synthase, bacteria type: AH67_01700.
Step 17: Decanoyl-[acp] + Malonyl-[acyl-carrier protein] => 3-Oxododecanoyl-[acp]. Decanoyl-[acp] + Malonyl-[acyl-carrier protein] <=> 3-Oxododecanoyl-[acp] + CO2 + Acyl-carrier protein (R04963, EC 2.3.1.-). Catalysed by fatty acid synthase, bacteria type: AH67_01700.
Step 18: 3-Oxododecanoyl-[acp] <=> (3R)-3-Hydroxydodecanoyl-[acyl-carrier protein]. (3R)-3-Hydroxydodecanoyl-[acyl-carrier protein] + NADP+ <=> 3-Oxododecanoyl-[acp] + NADPH + H+ (R04964, EC 2.3.1.-). Catalysed by fatty acid synthase, bacteria type: AH67_01700.
Step 19: (3R)-3-Hydroxydodecanoyl-[acyl-carrier protein] <=> trans-Dodec-2-enoyl-[acp]. (3R)-3-Hydroxydodecanoyl-[acyl-carrier protein] <=> trans-Dodec-2-enoyl-[acp] + H2O (R04965, EC 2.3.1.-). Catalysed by fatty acid synthase, bacteria type: AH67_01700.
Step 20: trans-Dodec-2-enoyl-[acp] <=> Dodecanoyl-[acyl-carrier protein]. Dodecanoyl-[acyl-carrier protein] + NAD+ <=> trans-Dodec-2-enoyl-[acp] + NADH + H+ (R04724, EC 2.3.1.-). Catalysed by fatty acid synthase, bacteria type: AH67_01700.
Step 21: Dodecanoyl-[acyl-carrier protein] + Malonyl-[acyl-carrier protein] => 3-Oxotetradecanoyl-[acp]. Dodecanoyl-[acyl-carrier protein] + Malonyl-[acyl-carrier protein] <=> 3-Oxotetradecanoyl-[acp] + CO2 + Acyl-carrier protein (R04726, EC 2.3.1.-). Catalysed by fatty acid synthase, bacteria type: AH67_01700.
Step 22: 3-Oxotetradecanoyl-[acp] <=> (3R)-3-Hydroxytetradecanoyl-[acyl-carrier protein]. (3R)-3-Hydroxytetradecanoyl-[acyl-carrier protein] + NADP+ <=> 3-Oxotetradecanoyl-[acp] + NADPH + H+ (R04566, EC 2.3.1.-). Catalysed by fatty acid synthase, bacteria type: AH67_01700.
Step 23: (3R)-3-Hydroxytetradecanoyl-[acyl-carrier protein] <=> trans-Tetradec-2-enoyl-[acp]. (3R)-3-Hydroxytetradecanoyl-[acyl-carrier protein] <=> trans-Tetradec-2-enoyl-[acp] + H2O (R04568, EC 2.3.1.-). Catalysed by fatty acid synthase, bacteria type: AH67_01700.
Step 24: trans-Tetradec-2-enoyl-[acp] <=> Tetradecanoyl-[acp]. Tetradecanoyl-[acp] + NAD+ <=> trans-Tetradec-2-enoyl-[acp] + NADH + H+ (R04966, EC 2.3.1.-). Catalysed by fatty acid synthase, bacteria type: AH67_01700.
Step 25: Tetradecanoyl-[acp] + Malonyl-[acyl-carrier protein] => 3-Oxohexadecanoyl-[acp]. Tetradecanoyl-[acp] + Malonyl-[acyl-carrier protein] <=> 3-Oxohexadecanoyl-[acp] + CO2 + Acyl-carrier protein (R04968, EC 2.3.1.-). Catalysed by fatty acid synthase, bacteria type: AH67_01700.
Step 26: 3-Oxohexadecanoyl-[acp] <=> (3R)-3-Hydroxypalmitoyl-[acyl-carrier protein]. (3R)-3-Hydroxypalmitoyl-[acyl-carrier protein] + NADP+ <=> 3-Oxohexadecanoyl-[acp] + NADPH + H+ (R04543, EC 2.3.1.-). Catalysed by fatty acid synthase, bacteria type: AH67_01700.
Step 27: (3R)-3-Hydroxypalmitoyl-[acyl-carrier protein] <=> trans-Hexadec-2-enoyl-[acp]. (3R)-3-Hydroxypalmitoyl-[acyl-carrier protein] <=> trans-Hexadec-2-enoyl-[acp] + H2O (R04544, EC 2.3.1.-). Catalysed by fatty acid synthase, bacteria type: AH67_01700.
Step 28: trans-Hexadec-2-enoyl-[acp] <=> Hexadecanoyl-[acp]. Hexadecanoyl-[acp] + NAD+ <=> trans-Hexadec-2-enoyl-[acp] + NADH + H+ (R04969, EC 2.3.1.-). Catalysed by fatty acid synthase, bacteria type: AH67_01700.

[Fatty acid biosynthesis, initiation (module M00082, partly present)]
Step 1: Acetyl-CoA <=> Malonyl-CoA. ATP + Acetyl-CoA + HCO3- <=> ADP + Orthophosphate + Malonyl-CoA (R00742, EC 6.4.1.2). Catalysed by acetyl-CoA/propionyl-CoA/long-chain acyl-CoA carboxylase, biotin carboxylase, biotin carboxyl carrier protein: AH67_01690.
Step 2: Malonyl-CoA => Malonyl-[acyl-carrier protein]. Malonyl-CoA + Acyl-carrier protein <=> CoA + Malonyl-[acyl-carrier protein] (R01626, EC 2.3.1.-). Catalysed by fatty acid synthase, bacteria type: AH67_01700.
Step 3: From the substrate of step 1: Acetyl-CoA => Acetyl-[acyl-carrier protein]. Acetyl-CoA + Acyl-carrier protein <=> CoA + Acetyl-[acyl-carrier protein] (R01624, EC 2.3.1.-). Catalysed by fatty acid synthase, bacteria type: AH67_01700.
Step 4: Acetyl-[acyl-carrier protein] + Malonyl-[acyl-carrier protein] => Acetoacetyl-[acp]. Reaction R04355 (AH67_01700), as in step 1 of module M00083.

[Further reactions]
Hexadecanoic acid => Palmitoyl-CoA. ATP + Hexadecanoic acid + CoA <=> AMP + Palmitoyl-CoA + Diphosphate (R01280, EC 6.2.1.3). Catalysed by long-chain-fatty-acid---CoA ligase: AH67_04865, AH67_07550, AH67_03725, AH67_04190.
Hexadecanoyl-[acp] + Malonyl-[acyl-carrier protein] => 3-Oxostearoyl-[acp]. Hexadecanoyl-[acp] + Malonyl-[acyl-carrier protein] <=> 3-Oxostearoyl-[acp] + Acyl-carrier protein + CO2 (R07762, EC 2.3.1.-). Catalysed by fatty acid synthase, bacteria type: AH67_01700.
3-Oxostearoyl-[acp] <=> (3R)-3-Hydroxyoctadecanoyl-[acyl-carrier protein]. 3-Oxostearoyl-[acp] + NADPH + H+ <=> (3R)-3-Hydroxyoctadecanoyl-[acyl-carrier protein] + NADP+ (R07763, EC 2.3.1.-). Catalysed by fatty acid synthase, bacteria type: AH67_01700.
(3R)-3-Hydroxyoctadecanoyl-[acyl-carrier protein] <=> (2E)-Octadecenoyl-[acp]. (3R)-3-Hydroxyoctadecanoyl-[acyl-carrier protein] <=> (2E)-Octadecenoyl-[acp] + H2O (R07764, EC 2.3.1.-). Catalysed by fatty acid synthase, bacteria type: AH67_01700.
(2E)-Octadecenoyl-[acp] <=> Octadecanoyl-[acyl-carrier protein]. (2E)-Octadecenoyl-[acp] + NADH + H+ <=> Octadecanoyl-[acyl-carrier protein] + NAD+ (R07765, EC 2.3.1.-). Catalysed by fatty acid synthase, bacteria type: AH67_01700.
Hexadecanoyl-[acp] => Palmitoyl-CoA. Hexadecanoyl-[acp] + CoA <=> Palmitoyl-CoA + Acyl-carrier protein (R10700, EC 2.3.1.-). Catalysed by fatty acid synthase, bacteria type: AH67_01700.
Long-chain fatty acid => Long-chain acyl-CoA. ATP + Long-chain fatty acid + CoA <=> AMP + Diphosphate + Long-chain acyl-CoA (R00390, EC 6.2.1.3). Catalysed by long-chain-fatty-acid---CoA ligase: AH67_04865, AH67_07550, AH67_03725, AH67_04190.
Malonyl-CoA + Acetyl-CoA => Long-chain acyl-CoA. Acetyl-CoA + n Malonyl-CoA + n NADPH + n NADH + 2n H+ <=> Long-chain acyl-CoA + n CoA + n CO2 + n NADP+ + n NAD+ + n H2O (R12328, EC 2.3.1.-). Catalysed by fatty acid synthase, bacteria type: AH67_01700.

[Modules complete in this genome]
beta-Oxidation, acyl-CoA synthesis (M00086)
Fatty acid biosynthesis, elongation (M00083)
